UMP biosynthesis via salvage pathway in Lutispora thermophila DSM 19022

Class: Pyrimidine metabolism. Proteins placed by automatic annotation (unreviewed entries).

Sub-pathway: UMP from uracil
Step 1 of 1: uracil phosphoribosyltransferase (EC 2.4.2.9). Genes: upp (SAMN02745176_00013, A0A1M6ANP5)
  UMP + diphosphate = 5-phospho-alpha-D-ribose 1-diphosphate + uracil [RHEA:13017]

Sub-pathway: UMP from uridine
Step 1 of 1: uridine/cytidine kinase (EC 2.7.1.48). Genes: udk (SAMN02745176_01789, A0A1M6F2U0)
  uridine + ATP = UMP + ADP + H(+) [RHEA:16825]
  cytidine + ATP = CMP + ADP + H(+) [RHEA:24674]
